Organism: Sulfuritortus calidifontis. Proteins placed by automatic annotation (unreviewed entries).

Sub-pathway: L-methionine from S-methyl-5-thio-alpha-D-ribose 1-phosphate
Step 1 of 6: S-methyl-5-thioribose-1-phosphate isomerase (EC 5.3.1.23). Genes: mtnA (EDC61_105110, A0A4R3JWF9)
  5-(methylsulfanyl)-alpha-D-ribose 1-phosphate = 5-(methylsulfanyl)-D-ribulose 1-phosphate [RHEA:19989]
  5-deoxy-alpha-D-ribose 1-phosphate = 5-deoxy-D-ribulose 1-phosphate [RHEA:61296]

Pathway: L-methionine biosynthesis via salvage pathway (amino-acid biosynthesis) in Sulfuritortus calidifontis.
